Organism: Pedobacter suwonensis. Proteins placed by automatic annotation (unreviewed entries).

Sub-pathway: malonyl-CoA from acetyl-CoA
Step 1 of 1: biotin carboxylase (EC 6.3.4.14). Genes: SAMN04488511_116108 (A0A1I0TY90)
  N(6)-biotinyl-L-lysyl-[protein] + hydrogencarbonate + ATP = N(6)-carboxybiotinyl-L-lysyl-[protein] + ADP + phosphate + H(+) [RHEA:13501]
Step 1 of 1: acetyl-CoA carboxytransferase (EC 2.1.3.15). Genes: accA (SAMN04488511_116138, A0A1I0TYI0), accD (SAMN04488511_12144, A0A1I0U5A0)
  N(6)-carboxybiotinyl-L-lysyl-[protein] + acetyl-CoA = N(6)-biotinyl-L-lysyl-[protein] + malonyl-CoA [RHEA:54728]

Not placed at a step:
Other members. Genes: SAMN04488511_106104 (A0A1I0T5Q9)

Pathway: malonyl-CoA biosynthesis (lipid metabolism) in Pedobacter suwonensis.
